A KEGG organism pathway
Organism: Alexandromys fortis (reed vole) (Eukaryotes > Animals > Mammals > Rodents)
Projected from a reference pathway through KEGG orthologs, so not all of it need apply to this organism.

[Genes]
- Dhfr (126508492): dihydrofolate reductase [K00287; EC 1.5.1.3]
- Mthfd1 (126508400): C-1-tetrahydrofolate synthase, cytoplasmic [K00288; EC 1.5.1.5, 3.5.4.9, 6.3.4.3]
- Bhmt (126508497): betaine--homocysteine S-methyltransferase 1 [K00544; EC 2.1.1.5]
- Bhmt2 (126508484): S-methylmethionine--homocysteine S-methyltransferase BHMT2 [K00547; EC 2.1.1.10]
- Mtr (126501561): methionine synthase [K00548; EC 2.1.1.13]
- Tyms (126502372): thymidylate synthase [K00560; EC 2.1.1.45]
- Shmt1 (126514662): serine hydroxymethyltransferase, cytosolic isoform X1 [K00600; EC 2.1.2.1]
- Shmt2 (126514783): serine hydroxymethyltransferase, mitochondrial [K00600; EC 2.1.2.1]
- Fpgs (126509406): folylpolyglutamate synthase, mitochondrial isoform X1 [K01930; EC 6.3.2.17]
- Mthfs (126510659): 5-formyltetrahydrofolate cyclo-ligase isoform X1 [K01934; EC 6.3.3.2]
- 126497213: solute carrier organic anion transporter family, member 1B [K05043]
- Abcc2 (126503024): ATP-binding cassette, subfamily C (CFTR/MRP), member 2 [K05666]
- Abcc3 (126510211): ATP-binding cassette, subfamily C (CFTR/MRP), member 3 [K05667]
- Abcc5 (126504203): ATP-binding cassette, subfamily C (CFTR/MRP), member 5 [K05668]
- Abcc4 (126506651): ATP-binding cassette, subfamily C (CFTR/MRP), member 4 [K05673]
- 126501293: ATP-binding cassette, subfamily G (WHITE), member 2 [K05681]
- Slc22a6 (126498741): MFS transporter, OCT family, solute carrier family 22 (organic anion transporter), member 6 [K08203]
- Slc22a8 (126498792): MFS transporter, OCT family, solute carrier family 22 (organic anion transporter), member 8 [K08205]
- 126488842: folate receptor alpha [K13649]
- Slco2b1 (126508971): solute carrier organic anion transporter family, member 2B [K14352]
- Folh1 (126509015): glutamate carboxypeptidase 2 [K14592; EC 3.4.17.21]
- Slc19a1 (126501259): solute carrier family 19 (folate transporter), member 1 [K14609]
- Slc46a1 (126492369): MFS transporter, PCFT/HCP family, solute carrier family 46 (folate transporter), member 1 [K14613]
- Mthfr (126508160): methylenetetrahydrofolate reductase isoform X1 [K25004; EC 1.5.1.53]

Name of this pathway: Folate transport and metabolism - Alexandromys fortis (reed vole)
KEGG pathway mfot04981
Class: Organismal Systems > Digestive system
